Fatty acid biosynthesis in Flavivirga eckloniae

Class: Lipid metabolism. Proteins placed by automatic annotation (unreviewed entries).

Member: beta-ketoacyl-[acyl-carrier-protein] synthase III (EC 2.3.1.180). Genes: C1H87_05600 (A0A2K9PME4), fabH (C1H87_12780, A0A2K9PR50)
  malonyl-[ACP] + acetyl-CoA + H(+) = 3-oxobutanoyl-[ACP] + CO2 + CoA [RHEA:12080]
Member: 3-oxoacyl-[acyl-carrier-protein] reductase (EC 1.1.1.100). Genes: fabG (C1H87_00595, A0A2K9PJU8)
  a (3R)-hydroxyacyl-[ACP] + NADP(+) = a 3-oxoacyl-[ACP] + NADPH + H(+) [RHEA:17397]
Member: beta-ketoacyl-[acyl-carrier-protein] synthase I (EC 2.3.1.41); beta-ketoacyl-[acyl-carrier-protein] synthase II (EC 2.3.1.179). Genes: fabF (C1H87_13250, A0A2K9PRD3), fabF (C1H87_21785, A0A2K9PVW0)
  a fatty acyl-[ACP] + malonyl-[ACP] + H(+) = a 3-oxoacyl-[ACP] + holo-[ACP] + CO2 [RHEA:22836]
  (9Z)-hexadecenoyl-[ACP] + malonyl-[ACP] + H(+) = 3-oxo-(11Z)-octadecenoyl-[ACP] + holo-[ACP] + CO2 [RHEA:55040]
Other members. Genes: C1H87_12785 (A0A2K9PR70), acpP (C1H87_13145, A0A2K9PRA4), acpP (C1H87_13245, A0A2K9PRC3)
